Protein translocation > chloroplast > inner envelope TIC translocation system > TOC-TIC interconnecting protein (Tic236)
Trifolium pratense, MapMan bin assignment (PLAZA 5.0)

Identifier: 23.1.3.7
Parent bin: Protein translocation > chloroplast > inner envelope TIC translocation system

Genes assigned to this bin (2):
- TPR.G20094
- TPR.G34693
